Nucleotide excision repair - Streptomyces xanthii
KEGG pathway sxn03420
Organism: Streptomyces xanthii (Prokaryotes > Bacteria > Actinomycetota > Streptomyces)
The steps and any description are KEGG's general ones. This genome's genes are matched to them by orthology.
Class: Genetic Information Processing > Replication and repair

Nucleotide excision repair (NER) is a mechanism to recognize and repair bulky DNA damage caused by compounds, environmental carcinogens, and exposure to UV-light. In humans hereditary defects in the NER pathway are linked to at least three diseases: xeroderma pigmentosum (XP), Cockayne syndrome (CS), and trichothiodystrophy (TTD). The repair of damaged DNA involves at least 30 polypeptides within two different sub-pathways of NER known as transcription-coupled repair (TCR-NER) and global genome repair (GGR-NER). TCR refers to the expedited repair of lesions located in the actively transcribed strand of genes by RNA polymerase II (RNAP II). In GGR-NER the first step of damage recognition involves XPC-hHR23B complex together with XPE complex (in prokaryotes, uvrAB complex). The following steps of GGR-NER and TCR-NER are similar.

Genes:
* mfd (IAG42_20785): transcription-repair coupling factor [K03723; EC 5.6.2.4]
* uvrA (IAG42_27135): excinuclease ABC subunit UvrA [K03701]
* IAG42_04135: excinuclease ABC subunit UvrA [K03701]
* uvrB (IAG42_27075): excinuclease ABC subunit UvrB [K03702]
* uvrC (IAG42_27185): excinuclease ABC subunit UvrC [K03703]
* IAG42_11850: ATP-dependent DNA helicase UvrD2 [K03657; EC 5.6.2.4]
* IAG42_11870: ATP-dependent helicase [K03657; EC 5.6.2.4]
* pcrA (IAG42_13750): DNA helicase PcrA [K03657; EC 5.6.2.4]
* polA (IAG42_26840): DNA polymerase I [K02335; EC 2.7.7.7]
* ligA (IAG42_33000): NAD-dependent DNA ligase LigA [K01972; EC 6.5.1.2]
* ligA (IAG42_10350): NAD-dependent DNA ligase LigA [K01972; EC 6.5.1.2]
* IAG42_15810: DEAD/DEAH box helicase [K10843; EC 5.6.2.4]
